MapMan bin: Phytohormone action > auxin > conjugation and degradation > indole-3-acetic acid carboxyl methyltransferase (MES17)
Species: Triticum aestivum
Database: MapMan bin assignment (PLAZA 5.0)
Identifier: 11.2.3.2
Parent bin: Phytohormone action > auxin > conjugation and degradation

Genes assigned to this bin (6):
- LOC123086453 (methylesterase 17)
- LOC123086454 (methylesterase 17)
- LOC123091544 (methylesterase 17)
- LOC123091545 (methylesterase 17)
- LOC123096500 (methylesterase 17)
- LOC123096501 (methylesterase 17)
